A KEGG organism pathway
Organism: eko
The steps and any description are KEGG's general ones. This genome's genes are matched to them by orthology.

## Reaction sequence 1
Step 1: L-Glutamate => L-Glutamyl-tRNA(Glu). tRNA(Glu) + L-Glutamate + ATP <=> L-Glutamyl-tRNA(Glu) + Diphosphate + AMP (R05578, EC 6.1.1.17). Catalysed by glutamyl-tRNA synthetase: EKO11_1322.
Step 2: L-Glutamyl-tRNA(Glu) => (S)-4-Amino-5-oxopentanoate. L-Glutamyl-tRNA(Glu) + NADPH + H+ <=> (S)-4-Amino-5-oxopentanoate + tRNA(Glu) + NADP+ (R04109, EC 1.2.1.70). Catalysed by glutamyl-tRNA reductase: EKO11_2644.
Step 3: (S)-4-Amino-5-oxopentanoate => 5-Aminolevulinate. 5-Aminolevulinate <=> (S)-4-Amino-5-oxopentanoate (R02272, EC 5.4.3.8). Catalysed by glutamate-1-semialdehyde 2,1-aminomutase: EKO11_3762.
Step 4: 5-Aminolevulinate => Porphobilinogen. 2 5-Aminolevulinate <=> Porphobilinogen + 2 H2O (R00036, EC 4.2.1.24). Catalysed by porphobilinogen synthase: EKO11_3476.
Step 5: Porphobilinogen => Hydroxymethylbilane. 4 Porphobilinogen + H2O <=> Hydroxymethylbilane + 4 Ammonia (R00084, EC 2.5.1.61). Catalysed by hydroxymethylbilane synthase: EKO11_4554.
Step 6: Hydroxymethylbilane => Uroporphyrinogen III. Hydroxymethylbilane <=> Uroporphyrinogen III + H2O (R03165, EC 4.2.1.75). Catalysed by uroporphyrinogen-III synthase: EKO11_4555.
Step 7: Uroporphyrinogen III => Coproporphyrinogen III. Uroporphyrinogen III <=> Coproporphyrinogen III + 4 CO2 (R03197, EC 4.1.1.37). Catalysed by uroporphyrinogen decarboxylase: EKO11_4324.
Step 8: Coproporphyrinogen III => Protoporphyrinogen IX. Coproporphyrinogen III + Oxygen <=> Protoporphyrinogen IX + 2 CO2 + 2 H2O (R03220, EC 1.3.3.3). Catalysed by coproporphyrinogen III oxidase: EKO11_1293. Alternatively: Coproporphyrinogen III + 2 S-Adenosyl-L-methionine <=> Protoporphyrinogen IX + 2 CO2 + 2 L-Methionine + 2 5'-Deoxyadenosine (R06895, EC 1.3.98.3). Catalysed by oxygen-independent coproporphyrinogen III oxidase: EKO11_4497.
Step 9: Protoporphyrinogen IX => Protoporphyrin. Protoporphyrinogen IX + 3 Quinone <=> Protoporphyrin + 3 Hydroquinone (R09489, EC 1.3.5.3). Catalysed by menaquinone-dependent protoporphyrinogen oxidase: EKO11_4509.
Step 10: Protoporphyrin => Heme. Protoporphyrin + Fe2+ <=> Heme + 2 H+ (R00310, EC 4.98.1.1). Catalysed by protoporphyrin/coproporphyrin ferrochelatase: EKO11_3372.

## Reaction sequence 2
Step 1: L-Glutamyl-tRNA(Glu) => (S)-4-Amino-5-oxopentanoate. Reaction R04109 (EKO11_2644), as in step 2 of reaction sequence 1.
Step 2: (S)-4-Amino-5-oxopentanoate => 5-Aminolevulinate. Reaction R02272 (EKO11_3762), as in step 3 of reaction sequence 1.
Step 3: 5-Aminolevulinate => Porphobilinogen. Reaction R00036 (EKO11_3476), as in step 4 of reaction sequence 1.
Step 4: Porphobilinogen => Hydroxymethylbilane. Reaction R00084 (EKO11_4554), as in step 5 of reaction sequence 1.
Step 5: Hydroxymethylbilane => Uroporphyrinogen III. Reaction R03165 (EKO11_4555), as in step 6 of reaction sequence 1.
Step 6: Uroporphyrinogen III => Precorrin 2. 2 S-Adenosyl-L-methionine + Uroporphyrinogen III <=> 2 S-Adenosyl-L-homocysteine + Precorrin 2 (R03194, EC 2.1.1.107). Catalysed by uroporphyrin-III C-methyltransferase / precorrin-2 dehydrogenase / sirohydrochlorin ferrochelatase: EKO11_0376; uroporphyrin-III C-methyltransferase: EKO11_4556.
Step 7: Precorrin 2 => Sirohydrochlorin. Precorrin 2 + NAD+ <=> Sirohydrochlorin + NADH + H+ (R03947, EC 1.3.1.76). Catalysed by uroporphyrin-III C-methyltransferase / precorrin-2 dehydrogenase / sirohydrochlorin ferrochelatase: EKO11_0376.
Step 8: Sirohydrochlorin => Siroheme. Siroheme + 2 H+ <=> Fe2+ + Sirohydrochlorin (R02864, EC 4.99.1.4). Catalysed by uroporphyrin-III C-methyltransferase / precorrin-2 dehydrogenase / sirohydrochlorin ferrochelatase: EKO11_0376.

## Reaction sequence 3 (genes listed for only part of it)
Step 1: Cob(II)yrinate a,c diamide => Adenosyl cobyrinate a,c diamide. 2 ATP + 2 Cob(II)yrinate a,c diamide + [Reduced NADPH---hemoprotein reductase] <=> 2 Triphosphate + 2 Adenosyl cobyrinate a,c diamide + [Oxidized NADPH---hemoprotein reductase] (R12184, EC 2.5.1.17). Catalysed by cob(I)alamin adenosyltransferase: EKO11_2583.
Step 2: Adenosyl cobyrinate a,c diamide => Adenosyl cobyrinate hexaamide. Reaction R05225. No gene is listed for this step.
Step 3: Adenosyl cobyrinate hexaamide => Adenosyl cobinamide. Reaction R07302. No gene is listed for this step.
Step 4: Adenosyl cobinamide => Adenosyl cobinamide phosphate. Adenosyl cobinamide + ATP <=> Adenosyl cobinamide phosphate + ADP (R05221, EC 2.7.1.156). Catalysed by adenosylcobinamide kinase / adenosylcobinamide-phosphate guanylyltransferase: EKO11_1788. Alternatively: Adenosyl cobinamide + GTP <=> Adenosyl cobinamide phosphate + GDP (R06558, EC 2.7.1.156). Catalysed by adenosylcobinamide kinase / adenosylcobinamide-phosphate guanylyltransferase: EKO11_1788.
Step 5: Adenosyl cobinamide phosphate => Adenosine-GDP-cobinamide. Adenosyl cobinamide phosphate + GTP <=> Adenosine-GDP-cobinamide + Diphosphate (R05222, EC 2.7.7.62). Catalysed by adenosylcobinamide kinase / adenosylcobinamide-phosphate guanylyltransferase: EKO11_1788.
Step 6: New starting compound: Dimethylbenzimidazole => N1-(5-Phospho-alpha-D-ribosyl)-5,6-dimethylbenzimidazole. Nicotinate D-ribonucleotide + Dimethylbenzimidazole <=> Nicotinate + N1-(5-Phospho-alpha-D-ribosyl)-5,6-dimethylbenzimidazole + H+ (R04148, EC 2.4.2.21). Catalysed by nicotinate-nucleotide--dimethylbenzimidazole phosphoribosyltransferase: EKO11_1790.
Step 7: N1-(5-Phospho-alpha-D-ribosyl)-5,6-dimethylbenzimidazole => alpha-Ribazole. N1-(5-Phospho-alpha-D-ribosyl)-5,6-dimethylbenzimidazole + H2O <=> alpha-Ribazole + Orthophosphate (R04594, EC 3.1.3.73). Catalysed by alpha-ribazole phosphatase: EKO11_3228.
Step 8: Adenosine-GDP-cobinamide + alpha-Ribazole => Cobamide coenzyme. Cobamide coenzyme + GMP <=> Adenosine-GDP-cobinamide + alpha-Ribazole (R05223, EC 2.7.8.26). Catalysed by adenosylcobinamide-GDP ribazoletransferase: EKO11_1789.

## Further reactions
- Coproporphyrin III => Fe-coproporphyrin III. Fe-coproporphyrin III + 2 H+ <=> Coproporphyrin III + Fe2+ (R11329, EC 4.99.1.9). Catalysed by protoporphyrin/coproporphyrin ferrochelatase: EKO11_3372.
- Cob(I)yrinate a,c diamide => Adenosyl cobyrinate a,c diamide. Cob(I)yrinate a,c diamide + ATP <=> Adenosyl cobyrinate a,c diamide + Triphosphate (R05220, EC 2.5.1.17). Catalysed by cob(I)alamin adenosyltransferase: EKO11_2583.
- Uroporphyrinogen I => Coproporphyrinogen I. Uroporphyrinogen I <=> Coproporphyrinogen I + 4 CO2 (R04972, EC 4.1.1.37). Catalysed by uroporphyrinogen decarboxylase: EKO11_4324.
- Fe2+ => Fe3+. Oxygen + 4 Fe2+ + 4 H+ <=> 4 Fe3+ + 2 H2O (R00078, EC 1.16.3.1). Catalysed by bacterioferritin: EKO11_0408.
- Bilirubin beta-diglucuronide => D-Urobilinogen. Bilirubin beta-diglucuronide + 2 H2O + 3 Reduced acceptor <=> D-Urobilinogen + 2 D-Glucuronate + 3 Acceptor (R04979, EC 3.2.1.31). Catalysed by beta-glucuronidase: EKO11_2159.
- Heme => Heme O. Heme + H2O + trans,trans-Farnesyl diphosphate <=> Heme O + Diphosphate (R07411, EC 2.5.1.141). Catalysed by heme o synthase: EKO11_3418.
- Cob(I)alamin => Cobamide coenzyme. ATP + Cob(I)alamin <=> Triphosphate + Cobamide coenzyme (R01492, EC 2.5.1.154, 2.5.1.17). Catalysed by ethanolamine utilization cobalamin adenosyltransferase: EKO11_1279; cob(I)alamin adenosyltransferase: EKO11_2583.
- Cobinamide => Adenosyl cobinamide. ATP + Cobinamide <=> Triphosphate + Adenosyl cobinamide (R07268, EC 2.5.1.17). Catalysed by cob(I)alamin adenosyltransferase: EKO11_2583.

The pathway described above: Porphyrin metabolism - eko
KEGG pathway eko00860
Class: Metabolism > Metabolism of cofactors and vitamins

## Modules complete in this genome
- Heme biosynthesis, plants and bacteria, glutamate => heme (M00121)
- Siroheme biosynthesis, glutamyl-tRNA => siroheme (M00846)
